Valine, leucine and isoleucine degradation in Eikenella glucosivorans
Subsystem of 2766967.3 (emmamglass/ProbioticsAndWomensHealth), a genome-scale metabolic model of Eikenella glucosivorans. It holds 13 reactions and 8 genes.
The model file names no subsystems; reactions are grouped by the subsystem or pathway that their identifiers have in BiGG, VMH, KEGG or MetaCyc, so a group may be only a fragment of its pathway.
Identifiers like pstg:E8M01_31325 are KEGG genes, often of other species, which seem to stand in for this genome's matching genes.

1. (S)-3-Hydroxyisobutyryl-CoA hydro-lyase (rxn02949_c), EC 4.2.1.17
   Methacrylyl-CoA + H2O ⇌ (S)-3-Hydroxyisobutyryl-CoA  (cytosol)
   Genes: pstg:E8M01_31325 or dex:HWD60_13890

2. Unsaturated Acyl-Coa Hydratase (rxn37861_c), EC 4.2.1.17
   2-methyl-3-hydroxy-butyryl-CoA ⇌ Tiglyl-CoA + H2O  (cytosol)
   Genes: pstg:E8M01_31325 or dex:HWD60_13890

3. Isovaleryl-Coa Dehydrogenase (rxn27956_c), EC 1.3.8.4, 1.3.99.10, 1.3.99.3
   Isovaleryl-CoA + FAD ⇌ FADH2 + Dimethylacryloyl-CoA  (cytosol)
   Genes: nha:Nham_0782

4. Enoyl-Coa Hydratase, 3-Hydroxyisovaleryl-Coa Forming (rxn35541_c), EC 4.2.1.17
   Dimethylacryloyl-CoA + H2O ⇌ 3-Hydroxyisovaleryl-CoA  (cytosol)
   Genes: pstg:E8M01_31325 or dex:HWD60_13890

5. (S)-Methylmalonate semialdehyde:NAD+ oxidoreductase (rxn32720_c), EC 1.2.1.3
   3-Oxo-2-methylpropanoate + H2O + NAD ⇌ Methylmalonate + NADH + 2 H+  (cytosol)
   Genes: arb:A9P82_04085 or ecor:SAMEA4412678_1070

6. Acetyl-Coa C-Acyltransferase (rxn33120_c), EC 2.3.1.16, 2.3.1.9
   2-Methylacetoacetyl-CoA + CoA ⇌ Acetyl-CoA + Propionyl-CoA  (cytosol)
   Genes: abut:Ami103574_04925

7. Valine Transaminase (rxn38055_c), EC 2.6.1.42, 2.6.1.6
   L-Valine + 2-Oxoglutarate ⇌ L-Glutamate + 3-Methyl-2-oxobutanoate  (cytosol)
   Genes: ecor:SAMEA4412678_2147

8. Isoleucine Transaminase (rxn38053_c), EC 2.6.1.42
   L-Isoleucine + 2-Oxoglutarate ⇌ L-Glutamate + 3MOP  (cytosol)
   Genes: ecor:SAMEA4412678_2147

9. BRANCHED-CHAINAMINOTRANSFERLEU-RXN (rxn38054_c), EC 2.6.1.42, 2.6.1.6, 2.6.1.67
   L-Leucine + 2-Oxoglutarate ⇌ L-Glutamate + 4MOP  (cytosol)
   Genes: ecor:SAMEA4412678_2147

10. 3-methyl-2-oxobutanoate dehydrogenase, 4-Methyl-2-oxopentanoate transforming (rxn35554_c), EC 1.2.4.4
   4MOP + TPP + H+ ⇌ 3-Methyl-1-hydroxybutyl-TPP + CO2  (cytosol)
   Genes: sta:STHERM_c19760

11. 3-methyl-2-oxobutanoate dehydrogenase, 3-Methyl-2-oxopentanoate transforming (rxn35553_c), EC 1.2.4.4
   3MOP + TPP + H+ ⇌ 2-Methyl-1-hydroxybutyl-TPP + CO2  (cytosol)
   Genes: sta:STHERM_c19760

12. 3-methyl-2-oxobutanoate dehydrogenase (rxn35549_c), EC 1.2.4.4
   TPP + H+ + 3-Methyl-2-oxobutanoate ⇌ CO2 + 2-Methyl-1-hydroxypropyl-TPP  (cytosol)
   Genes: sta:STHERM_c19760

13. 3-methyl-2-oxobutanoate dehydrogenase, 2-Methyl-1-hydroxypropyl-ThPP transforming (rxn35551_c), EC 1.2.4.4
   2-Methyl-1-hydroxypropyl-TPP + Lipoamide ⇌ TPP + S-(2-Methylpropionyl)-dihydrolipoamide  (cytosol)
   Genes: sta:STHERM_c19760

Genes: pstg:E8M01_31325, dex:HWD60_13890, nha:Nham_0782, arb:A9P82_04085, ecor:SAMEA4412678_1070, sta:STHERM_c19760, abut:Ami103574_04925, ecor:SAMEA4412678_2147